One subsystem of EMBL GEMs Pedobacter luteus DSM 22385, a genome-scale metabolic model of Pedobacter luteus DSM 22385: 20 reactions and 16 genes.
The model file names no subsystems; reactions are grouped by the subsystem or pathway that their identifiers have in BiGG, VMH, KEGG or MetaCyc, so a group may be only a fragment of its pathway.

1. Homoserine O trans acetylase, EC 2.3.1.31
   Acetyl-CoA + L-Homoserine <=> Coenzyme A + O Acetyl L homoserine  (cytosol)
   Genes: WP_079701288.1 or WP_079701289.1

2. O acetylhomoserine  thiol  lyase, EC 2.5.1.49
   Hydrogen sulfide + O Acetyl L homoserine => Acetate + H+ + L-Homocysteine  (cytosol)
   Genes: WP_079700995.1 or WP_079701236.1 or WP_079701288.1

3. Adenosylhomocysteinase, EC 3.3.1.1
   S-Adenosyl-L-homocysteine + H2O <=> Adenosine + L-Homocysteine  (cytosol)
   Genes: WP_079702409.1

4. Cystathionine beta synthase, EC 4.2.1.22
   L-Homocysteine + L-Serine => L-Cystathionine + H2O  (cytosol)
   Genes: WP_079703963.1

5. Cystathionine g lyase, EC 4.4.1.1
   L-Cystathionine + H2O => 2-Oxobutanoate + L-Cysteine + Ammonium  (cytosol)
   Genes: WP_079701236.1 or WP_079701287.1 or WP_079704000.1

6. Metb1, EC 2.5.1.48
   L-Cysteine + O Acetyl L homoserine => Acetate + L-Cystathionine + H+  (cytosol)
   Genes: WP_079701236.1

7. Cystathionine b-lyase, EC 4.4.1.8
   L-Cystathionine + H2O => L-Homocysteine + Ammonium + Pyruvate  (cytosol)
   Genes: WP_079701790.1

8. Methionine synthase, EC 2.1.1.13
   5-Methyltetrahydrofolate + L-Homocysteine => H+ + L-Methionine + 5,6,7,8-Tetrahydrofolate  (cytosol)
   Genes: WP_079703339.1

9. Methionine adenosyltransferase, EC 2.5.1.6
   ATP + H2O + L-Methionine => S-Adenosyl-L-methionine + Phosphate + Diphosphate  (cytosol)
   Genes: WP_079702719.1

10. Cytosine 5 methyltransferase, EC 2.1.1.37
   S-Adenosyl-L-methionine + Cytosine <=> S-Adenosyl-L-homocysteine + H+ + 5-Methylcytosine  (cytosol)

11. Methionine g lyase, EC 4.4.1.11
   H2O + L-Methionine => 2-Oxobutanoate + Ammonium + Methanethiol  (cytosol)
   Genes: WP_079703622.1

12. Methionine oxidation (spontaneous)
   Hydrogen peroxide + L-Methionine => H2O + L-Methionine Sulfoxide  (cytosol)
   Genes: none (spontaneous)

13. L-methionine-S-oxide reductase, EC 1.8.4.14
   L-Methionine Sulfoxide + Reduced thioredoxin => H2O + L-Methionine + Oxidized thioredoxin  (cytosol)
   Genes: WP_079701319.1 or (WP_079700654.1 and WP_079703675.1)

14. Methionine oxidation 2 (spontaneous)
   Hydrogen peroxide + L-Methionine => H2O + L-methionine-R-sulfoxide  (cytosol)
   Genes: none (spontaneous)

15. L-methionine-R-sulfoxide reductase, EC 1.8.4.14
   L-methionine-R-sulfoxide + Reduced thioredoxin => H2O + L-Methionine + Oxidized thioredoxin  (cytosol)
   Genes: WP_079701319.1 or WP_079702171.1

16. METS, EC 2.1.1.13
   5-Methyltetrahydrofolate + L-Homocysteine => L-Methionine + 5,6,7,8-Tetrahydrofolate  (cytosol)
   Genes: WP_079703339.1

17. O-succinylhomoserine lyase (L-cysteine), EC 2.5.1.48
   L-Cysteine + O-Succinyl-L-homoserine => L-Cystathionine + H+ + Succinate  (cytosol)
   Genes: WP_079701236.1 or WP_079701287.1 or WP_079701288.1 or WP_079704000.1 or (WP_079701236.1 and WP_079703622.1)

18. Homoserine O-succinyltransferase, EC 2.3.1.46
   L-Homoserine + Succinyl-CoA => Coenzyme A + O-Succinyl-L-homoserine  (cytosol)

19. O-succinylhomoserine lyase (H2S), EC 2.5.1.48
   Hydrogen sulfide + O-Succinyl-L-homoserine => H+ + L-Homocysteine + Succinate  (cytosol)
   Genes: WP_079701236.1 or WP_079701287.1 or WP_079701288.1 or WP_079704000.1

20. O succinylhomoserine lyase  elimination   reversible, EC 4.2.99.9
   H2O + O-Succinyl-L-homoserine => 2-Oxobutanoate + H+ + Ammonium + Succinate  (cytosol)
   Genes: WP_079701236.1 or WP_079701287.1 or WP_079704000.1 or (WP_079701236.1 and WP_079703622.1)

Genes: WP_079702409.1, WP_079700995.1, WP_079701236.1, WP_079701288.1, WP_079701287.1, WP_079704000.1, WP_079701790.1, WP_079703963.1, WP_079701289.1, WP_079702719.1, WP_079703622.1, WP_079703339.1, WP_079701319.1, WP_079700654.1, WP_079703675.1, WP_079702171.1

Subsystem: Methionine Metabolism